Galactose metabolism in Streptococcus thoraltensis DSM 12221
Subsystem of AGORA2 Streptococcus thoraltensis DSM 12221, a genome-scale metabolic model of Streptococcus thoraltensis DSM 12221, version 2.01. It holds 12 reactions and 15 genes.

1. 6-phospho-beta-galactosidase (6PGALSZ), EC 3.2.1.85
   H2O + Lactose 6-phosphate <=> 6-Phospho-D-galactose + D-glucose  (cytosol)

2. 6-phospho-beta-galactosidase (6PGALSZ2i), EC 3.2.1.85
   H2O + Lactose 6-phosphate <=> 6-Phospho-D-galactose + beta D-glucose  (cytosol)
   Genes: g.29709.CDS.265

3. galactose-6-phosphate isomerase (GAL6PI), EC 5.3.1.26
   6-Phospho-D-galactose <=> D-Tagatose 6-phosphate  (cytosol)
   Genes: g.29709.CDS.375 or g.29709.CDS.591 or g.29709.CDS.1417

4. Galactitol-1-phosphate dehydrogenase (GLTPD), EC 1.1.1.251
   Galactitol 1-phosphate + NAD+ <=> H+ + NADH + D-Tagatose 6-phosphate  (cytosol)
   Genes: g.29709.CDS.1823 or g.29709.CDS.1823

5. 2-dehydro-3-deoxy-6-phosphogalactonate aldolase (DDPGALA), EC 4.1.2.21
   2-Dehydro-3-deoxy-D-galactonate 6-phosphate <=> Glyceraldehyde 3-phosphate + Pyruvate  (cytosol)
   Genes: g.29709.CDS.759

6. Tagatose-bisphosphate aldolase (TGBPA), EC 4.1.2.40
   D-Tagatose 1,6-biphosphate <=> Dihydroxyacetone phosphate + Glyceraldehyde 3-phosphate  (cytosol)
   Genes: g.29709.CDS.841 or g.29709.CDS.515

7. b-galactosidase (LACZ), EC 3.2.1.23
   H2O + Lactose => D-Galactose + D-glucose  (cytosol)
   Genes: g.29709.CDS.549 or g.29709.CDS.549

8. Galactokinase (GALK), EC 2.7.1.6
   ATP + D-Galactose => ADP + D-galactopyranose 1-phosphate + H+  (cytosol)
   Genes: g.29709.CDS.563

9. Galactose-1-Phosphate Uridylyltransferase (GALT), EC 2.7.7.10, 2.7.7.64
   D-galactopyranose 1-phosphate + H+ + UTP <=> Diphosphate + UDP-D-galactose(2-)  (cytosol)
   Genes: g.29709.CDS.489

10. UDPglucose 4-Epimerase (UDPG4E), EC 5.1.3.2
   UDPglucose <=> UDP-D-galactose(2-)  (cytosol)
   Genes: g.29709.CDS.256 or g.29709.CDS.383 or g.29709.CDS.803

11. UDPglucose-Hexose-1-Phosphate Uridylyltransferase (UGLT), EC 2.7.7.12
   D-galactopyranose 1-phosphate + UDPglucose <=> D-Glucose 1-phosphate + UDP-D-galactose(2-)  (cytosol)

12. UTP-Glucose-1-Phosphate Uridylyltransferase (GALU), EC 2.7.7.9
   D-Glucose 1-phosphate + H+ + UTP <=> Diphosphate + UDPglucose  (cytosol)
   Genes: g.29709.CDS.18

Genes: g.29709.CDS.265, g.29709.CDS.759, g.29709.CDS.375, g.29709.CDS.591, g.29709.CDS.1417, g.29709.CDS.563, g.29709.CDS.489, g.29709.CDS.18, g.29709.CDS.1823, g.29709.CDS.549, g.29709.CDS.841, g.29709.CDS.515, g.29709.CDS.256, g.29709.CDS.383, g.29709.CDS.803